iNP636_Coleaginosus_ATCC20509_mod_names_V2 (Waschina/cobrar), a genome-scale metabolic model of Cutaneotrichosporon curvatum: subsystems with one or two reactions
The model file names no subsystems; reactions are grouped by the subsystem or pathway that their identifiers have in BiGG, VMH, KEGG or MetaCyc, so a group may be only a fragment of its pathway.

1. ATPase, cytosolic, EC 3.6.1.15, 3.6.1.3, 3.6.1.5
   ATP + H2O -> ADP + H+ + phosphate  ([cytoplasm])
   Genes: g6358.t1
Subsystem: Biomass and maintenance functions

1. ATP-citrate lyase
   ATP + citrate(3-) + CoA -> acetyl-CoA + ADP + oxaloacetate(2-) + phosphate  ([cytoplasm])
   Genes: g3238.t1
Subsystem: Citrate cycle

1. Acetyl-CoA synthetase, EC 6.2.1.1
   CoA + ATP + acetate -> Diphosphate + acetyl-CoA + AMP  ([cytoplasm])
   Genes: g2268.t1
Subsystem: Pyruvate metabolism

1. malonyl-CoA-ACP transacylase, EC 2.3.1.-, 2.3.1.0, 2.3.1.39
   acyl-carrier protein [[mitochondrion]] + malonyl-CoA [[mitochondrion]] -> Malonyl-[acyl-carrier protein] [[mitochondrion]] + CoA [[cytoplasm]]
   Genes: g5734.t1 and g5733.t1
Subsystem: Fatty Acid Metabolism